DUMP biosynthesis in Chimaeribacter californicus

Class: Pyrimidine metabolism. Proteins placed by automatic annotation (unreviewed entries).

Sub-pathway: dUMP from dCTP (dUTP route)
Step 1 of 2: dCTP deaminase (EC 3.5.4.13). Genes: dcd (CYR55_20025, A0A2N5DX22)
  dCTP + H2O + H(+) = dUTP + NH4(+) [RHEA:22680]
Step 2 of 2: dUTP diphosphatase (EC 3.6.1.23). Genes: dut (CYR55_16555, A0A2N5E080)
  dUTP + H2O = dUMP + diphosphate + H(+) [RHEA:10248]
